Pathway: Oxidative phosphorylation - Acetohalobium arabaticum
KEGG pathway aar00190
Organism: Acetohalobium arabaticum (Prokaryotes > Bacteria > Clostridia > Acetohalobium)
Derived from the reference map by orthology, which does not show that the pathway is active here.
Class: Metabolism > Energy metabolism

[Reactions]
- Ubiquinone + NADH + H+ => Ubiquinol + NAD+. Ubiquinone + NADH + H+ + 4 H+ <=> Ubiquinol + NAD+ + 4 H+ (R11945, EC 7.1.1.2). Catalysed by NADH-quinone oxidoreductase subunit E: NADH dehydrogenase subunit E (Acear_0981), Acear_1885, Acear_2303.

[Other genes on the map]
- Acear_2218: ATP synthase F1 subcomplex alpha subunit [K02111; EC 7.1.2.2, 7.2.2.1]
- Acear_2216: ATP synthase F1 subcomplex beta subunit [K02112; EC 7.1.2.2, 7.2.2.1]
- Acear_2217: ATP synthase F1, gamma subunit [K02115]
- Acear_2219: ATP synthase F1, delta subunit [K02113]
- Acear_2215: ATP synthase F1, epsilon subunit [K02114]
- Acear_2223: ATP synthase F0, A subunit [K02108]
- Acear_2220: ATP synthase F0, B subunit [K02109]
- Acear_2221: ATP synthase F0 subcomplex C subunit [K02110]
- Acear_2222: ATP synthase F0, C subunit [K02110]

[Compounds on the reference map, across all species]
H2O; ATP; NAD+; NADH; Oxygen; ADP; Orthophosphate; Diphosphate; Succinate; FMN; H+; Fumarate; Ubiquinol; Ubiquinone; Cytochrome c; Triphosphate

[Modules complete in this genome]
- F-type ATPase, prokaryotes and chloroplasts (M00157)
